L-phenylalanine degradation in Microcaecilia unicolor

Class: Amino-acid degradation. Proteins placed by automatic annotation (unreviewed entries).

Sub-pathway: acetoacetate and fumarate from L-phenylalanine
Step 1 of 6: phenylalanine 4-monooxygenase (EC 1.14.16.1). Genes: PAH (A0A6P7YST4)
  (6R)-L-erythro-5,6,7,8-tetrahydrobiopterin + L-phenylalanine + O2 = (4aS,6R)-4a-hydroxy-L-erythro-5,6,7,8-tetrahydrobiopterin + L-tyrosine [RHEA:20273]
Step 2 of 6: tyrosine transaminase (EC 2.6.1.5); aromatic-amino-acid transaminase (EC 2.6.1.57). Genes: TAT (A0A6P7XYU1)
  L-tyrosine + 2-oxoglutarate = 3-(4-hydroxyphenyl)pyruvate + L-glutamate [RHEA:15093]
Step 4 of 6: homogentisate 1,2-dioxygenase (EC 1.13.11.5). Genes: HGD (A0A6P7Y431)
  homogentisate + O2 = 4-maleylacetoacetate + H(+) [RHEA:15449]
Step 5 of 6: maleylacetoacetate isomerase (EC 5.2.1.2). Genes: GSTZ1 (A0A6P7YYK9)
  4-maleylacetoacetate = 4-fumarylacetoacetate [RHEA:14817]
Step 5 of 6: maleylacetoacetate isomerase (EC 5.2.1.2); glutathione transferase (EC 2.5.1.18). Genes: GSTZ1 (A0A6P7Z1G3)
  4-maleylacetoacetate = 4-fumarylacetoacetate [RHEA:14817]
  RX + glutathione = an S-substituted glutathione + a halide anion + H(+) [RHEA:16437]
Step 6 of 6: fumarylacetoacetase (EC 3.7.1.2). Genes: FAH (A0A6P7WR81)
  4-fumarylacetoacetate + H2O = acetoacetate + fumarate + H(+) [RHEA:10244]
